Xylan Metabolism in Xanthomonas citri pv vignicola CFBP7111
Subsystem of EMBL GEMs Xanthomonas citri pv vignicola CFBP7111, a genome-scale metabolic model of Xanthomonas citri pv vignicola CFBP7111. It holds 4 reactions and 4 genes.
The model file names no subsystems; reactions are grouped by the subsystem or pathway that their identifiers have in BiGG, VMH, KEGG or MetaCyc, so a group may be only a fragment of its pathway.

1. Alpha-glucuronidase, de-branching xylan
   H2O + Xylan (4 backbone units, 1 glcur side chain) <-> D-Glucuronate + Xylotetraose  (cytosol)
   Genes: WP_089111350.1

2. Exo-xylosidase
   3 H2O + Xylotetraose <-> 4 D-Xylose  (cytosol)
   Genes: WP_089111348.1 or WP_089113582.1

3. Xylanase (endo-acting) (extracellular)
   H2O + Xylan (12 backbone units, 3 glcur side chain) -> Xylan (4 backbone units, 1 glcur side chain) + Xylan (8 backbone units, 2 glcur side chain)  (extracellular space)
   Genes: WP_089111342.1

4. Xylanase (endo-acting) (extracellular)
   H2O + Xylan (8 backbone units, 2 glcur side chain) -> 2 Xylan (4 backbone units, 1 glcur side chain)  (extracellular space)
   Genes: WP_089111342.1

Genes: WP_089111350.1, WP_089111342.1, WP_089111348.1, WP_089113582.1